Chromatin organisation > post-translational histone modification > histone lysine methylation > class-I histone methyltransferase activities > PRC2 histone methylation complex > associated protein factors > chromatin-silencing modulator (BLI)
Davidia involucrata, MapMan bin assignment (PLAZA 5.0)

Identifier: 12.3.3.2.1.2.3
Parent bin: Chromatin organisation > post-translational histone modification > histone lysine methylation > class-I histone methyltransferase activities > PRC2 histone methylation complex > associated protein factors

Genes assigned to this bin (2):
- Dinv27142
- Dinv29776
